Carbohydrate metabolism > oligosaccharide metabolism > stachyose synthase
Elaeis guineensis, MapMan bin assignment (PLAZA 5.0)

Identifier: 3.4.3
Parent bin: Carbohydrate metabolism > oligosaccharide metabolism

Genes assigned to this bin (1):
- p5.00_sc00009_p0113
